Target: A6K5P0
Organism: Rattus norvegicus (translated from human by orthology)
Evidence: text mining, prediction, high-throughput screens or automatic expansion of pathway diagrams; not curated as such by hand
Identifier: A6K5P0

Text-mined or predicted regulation:
1. Transcription factors without a cited paper, each regulates transcription of A6K5P0: A0A0G2JXN7, A0A8I5ZY95, A0A8I6AKC1, Atf2, Batf, Bcl11a, Crem, Maf, Mef2a, Mef2c, Nfatc1, Pax5, Rbpj, Stat5b, Tcf3, Terf2 [ReMap, DoRothEA confidence D]; A0A8I5ZMQ8, Ets1, Tal1 [PAZAR, DoRothEA confidence D]; A6HIJ2, Runx3 [ARACNe-GTEx, ReMap, DoRothEA confidence C]; Cebpb, Ep300, Fosl2, Jun, Tfap2c [ENCODE-distal]; Runx1 [PAZAR, ReMap, DoRothEA confidence B]